# Pcmt1
Organism: Mus musculus (translated from human by orthology)
Evidence: text mining, prediction, high-throughput screens or automatic expansion of pathway diagrams; not curated as such by hand
Identifier: E0CYF2

Text-mined or predicted regulation:
1. Transcription factors without a cited paper, each regulates transcription of Pcmt1: Cebpb, Ep300, Jun, Junb, Jund, Trim28 [ENCODE-distal]; E2f1, E2f4, Ets1, Fos, Foxa1, Foxp1, Gata3, Hnf4a, Spi1 [PAZAR, DoRothEA confidence D]; Hoxa9 [ReMap, DoRothEA confidence D]; Myc [RegNetwork, TRED, DoRothEA confidence D]